Organism: Pontibacter virosus. Proteins placed by automatic annotation (unreviewed entries).

Sub-pathway: pyridoxine 5'-phosphate from D-erythrose 4-phosphate
Step 5 of 5: pyridoxine 5'-phosphate synthase (EC 2.6.99.2). Genes: pdxJ (C8E01_11299, A0A2U1ASB0)
  3-amino-2-oxopropyl phosphate + 1-deoxy-D-xylulose 5-phosphate = pyridoxine 5'-phosphate + phosphate + 2 H2O + H(+) [RHEA:15265]

Pathway: pyridoxine 5'-phosphate biosynthesis (cofactor biosynthesis) in Pontibacter virosus.
